MapMan bin: Phytohormone action > brassinosteroid > conjugation and degradation
Species: Solanum lycopersicum
Database: MapMan bin assignment (PLAZA 5.0)
Identifier: 11.3.3
Parent bin: Phytohormone action > brassinosteroid
Child terms with annotated genes: Phytohormone action > brassinosteroid > conjugation and degradation > steroid sulphotransferase (11); Phytohormone action > brassinosteroid > conjugation and degradation > brassinosteroid hydroxylase (CYP72B) (2)

Phytohormone action > brassinosteroid > conjugation and degradation > steroid sulphotransferase (11):
- Solyc05g047510.3
- Solyc11g051090.1
- LOC101259934 (cytosolic sulfotransferase 12-like)
- LOC101259576 (cytosolic sulfotransferase 5-like)
- LOC101258523 (cytosolic sulfotransferase 12-like)
- LOC109118854 (cytosolic sulfotransferase 12-like)
- Solyc03g006043.1
- LOC101260818 (cytosolic sulfotransferase 12-like)
- Solyc03g006047.1
- LOC101259437 (cytosolic sulfotransferase 12-like)
- LOC101251383 (cytosolic sulfotransferase 12-like)

Phytohormone action > brassinosteroid > conjugation and degradation > brassinosteroid hydroxylase (CYP72B) (2):
CYP734A7, LOC101267535
